One subsystem of phaeogem Schizocladia ischiensis, a genome-scale metabolic model of Schizocladia ischiensis: 5 reactions and 2 genes.

reaction | equation | compartment | EC | gene rule | PMID
Spermidine:(acceptor) oxidoreductase | spermidine + dioxygen + H2O -> propane-1,3-diamine + 4-aminobutanal + hydrogen peroxide | cytosol | - | (S_ischiensis_contig8_19463_1) or (S_ischiensis_contig46_13500_1) | -
rxn05118 | 4-aminobutanal <-> 1-pyrroline + H2O | cytosol | - | - | -
RXN-6421 | dioxygen + H2O + spermine -> N-(3-aminopropyl)-4-aminobutanal + propane-1,3-diamine + hydrogen peroxide | cytosol | - | (S_ischiensis_contig8_19463_1) or (S_ischiensis_contig46_13500_1) | -
RXN-6424 | N-(3-aminopropyl)-4-aminobutanal -> 1-(3-aminopropyl)-pyrrolinium + H2O | cytosol | - | - | -
RXN-6425 | 1-(3-aminopropyl)-pyrrolinium -> H+ + 1,5-diazabicyclononane | cytosol | - | - | -

Genes: S_ischiensis_contig8_19463_1, S_ischiensis_contig46_13500_1

Subsystem: spermine and spermidine degradation II